Cell cycle organisation > mitosis and meiosis > meiotic recombination > meiotic double strand break processing
Fragaria vesca, MapMan bin assignment (PLAZA 5.0)

Identifier: 13.3.5.3
Parent bin: Cell cycle organisation > mitosis and meiosis > meiotic recombination
Child terms with annotated genes: Cell cycle organisation > mitosis and meiosis > meiotic recombination > meiotic double strand break processing > MRE11-RAD50-NBS1 (MRN) complex (3); Cell cycle organisation > mitosis and meiosis > meiotic recombination > meiotic double strand break processing > regulatory protein for RAD50 nuclear import (PHS1) (1); Cell cycle organisation > mitosis and meiosis > meiotic recombination > meiotic double strand break processing > ssDNA endonuclease (COM1/SAE2) (1)

Cell cycle organisation > mitosis and meiosis > meiotic recombination > meiotic double strand break processing > MRE11-RAD50-NBS1 (MRN) complex (3):
FvH4_3g21040, FvH4_4g13300, FvH4_5g39750

Cell cycle organisation > mitosis and meiosis > meiotic recombination > meiotic double strand break processing > regulatory protein for RAD50 nuclear import (PHS1) (1):
FvH4_4g25900

Cell cycle organisation > mitosis and meiosis > meiotic recombination > meiotic double strand break processing > ssDNA endonuclease (COM1/SAE2) (1):
FvH4_7g00721
